Glycerophospholipid metabolism in Egicoccus halophilus

Class: Membrane lipid metabolism. Proteins placed by automatic annotation (unreviewed entries).

Member: glycerol-3-phosphate dehydrogenase [NAD(P)(+)] (EC 1.1.1.94); glycerol-3-phosphate dehydrogenase (NAD(+)) (EC 1.1.1.8). Genes: gpsA (GCM10011354_18980, A0A8J3A8B9)
  sn-glycerol 3-phosphate + NAD(+) = dihydroxyacetone phosphate + NADH + H(+) [RHEA:11092]
  sn-glycerol 3-phosphate + NADP(+) = dihydroxyacetone phosphate + NADPH + H(+) [RHEA:11096]
